(R)-mevalonate degradation in Muriicola jejuensis

Class: Metabolic intermediate metabolism. Proteins placed by automatic annotation (unreviewed entries).

Sub-pathway: (S)-3-hydroxy-3-methylglutaryl-CoA from (R)-mevalonate
Step 1 of 1: hydroxymethylglutaryl-CoA reductase (EC 1.1.1.88). Genes: GWK09_14015 (A0A6P0UG91)
  (R)-mevalonate + 2 NAD(+) + CoA = (3S)-3-hydroxy-3-methylglutaryl-CoA + 2 NADH + 2 H(+) [RHEA:14833]
